# Protein modification > lipidation > glycophosphatidylinositol (GPI) anchor addition > GPI transamidase complex

Organism: Chenopodium quinoa
Source: MapMan bin assignment (MapMan store resource 546)

Protein modification > lipidation > glycophosphatidylinositol (GPI) anchor addition > GPI transamidase complex > component PIG-K (2):
aur62024000-ra, aur62031783-ra

Protein modification > lipidation > glycophosphatidylinositol (GPI) anchor addition > GPI transamidase complex > component PIG-S (2):
aur62001118-ra aur62016558-ra

Protein modification > lipidation > glycophosphatidylinositol (GPI) anchor addition > GPI transamidase complex > component PIG-T (2):
- aur62001109-ra
- aur62008933-ra

Protein modification > lipidation > glycophosphatidylinositol (GPI) anchor addition > GPI transamidase complex > component PIG-U (2):
aur62010644-ra aur62017286-ra

Protein modification > lipidation > glycophosphatidylinositol (GPI) anchor addition > GPI transamidase complex > component GAA1 (2):
- aur62026681-ra
- aur62040590-ra

Identifier: 18.3.4.2
Parent bin: Protein modification > lipidation > glycophosphatidylinositol (GPI) anchor addition
Child terms with annotated genes: Protein modification > lipidation > glycophosphatidylinositol (GPI) anchor addition > GPI transamidase complex > component PIG-K (2); Protein modification > lipidation > glycophosphatidylinositol (GPI) anchor addition > GPI transamidase complex > component PIG-S (2); Protein modification > lipidation > glycophosphatidylinositol (GPI) anchor addition > GPI transamidase complex > component PIG-T (2); Protein modification > lipidation > glycophosphatidylinositol (GPI) anchor addition > GPI transamidase complex > component PIG-U (2); Protein modification > lipidation > glycophosphatidylinositol (GPI) anchor addition > GPI transamidase complex > component GAA1 (2)
